Molybdopterin biosynthesis in Pontixanthobacter aquaemixtae

Class: Cofactor biosynthesis. Proteins placed by automatic annotation (unreviewed entries).

Member: molybdopterin synthase (EC 2.8.1.12). Genes: GRI41_02760 (A0A844ZPG1), GRI41_09270 (A0A844ZV30)
  2 [molybdopterin-synthase sulfur-carrier protein]-C-terminal-Gly-aminoethanethioate + cyclic pyranopterin phosphate + H2O = molybdopterin + 2 [molybdopterin-synthase sulfur-carrier protein]-C-terminal Gly-Gly + 2 H(+) [RHEA:26333]
Member: molybdopterin molybdotransferase (EC 2.10.1.1). Genes: GRI41_05795 (A0A844ZS56), GRI41_09250 (A0A844ZVM6)
  adenylyl-molybdopterin + molybdate = Mo-molybdopterin + AMP + H(+) [RHEA:35047]
Member: GTP 3',8-cyclase (EC 4.1.99.22). Genes: moaA (GRI41_02750, A0A844ZPR1), moaA (GRI41_09280, A0A844ZUQ4)
  GTP + AH2 + S-adenosyl-L-methionine = (8S)-3',8-cyclo-7,8-dihydroguanosine 5'-triphosphate + 5'-deoxyadenosine + L-methionine + A + H(+) [RHEA:49576]
Member: cyclic pyranopterin monophosphate synthase (EC 4.6.1.17). Genes: moaC (GRI41_05790, A0A844ZR68), moaC (GRI41_09255, A0A844ZW69)
  (8S)-3',8-cyclo-7,8-dihydroguanosine 5'-triphosphate = cyclic pyranopterin phosphate + diphosphate [RHEA:49580]
Other members. Genes: moaB (GRI41_09260, A0A844ZTF0), moaB (GRI41_06260, A0A844ZUE8)
